MapMan bin: Cell division > cell cycle organisation > cell cycle control > CYCLIN-dependent protein kinase complex > scaffolding component CKS
Species: Arabidopsis thaliana
Database: MapMan bin assignment (MapMan store resource 532)
Identifier: 13.2.1.2.8
Parent bin: Cell division > cell cycle organisation > cell cycle control > CYCLIN-dependent protein kinase complex

Genes assigned to this bin (2):
- CKS1 (cyclin-dependent kinase-subunit 1)
- CKS2 (CDK-subunit 2)
